UDP-alpha-D-xylose biosynthesis in Oryza sativa Japonica Group

Class: Nucleotide-sugar biosynthesis. Proteins placed by automatic annotation (unreviewed entries).

Sub-pathway: UDP-alpha-D-xylose from UDP-alpha-D-glucuronate
Step 1 of 1: UDP-glucuronate decarboxylase (EC 4.1.1.35). Genes: UXS-3 (Q8W3J0)
  UDP-alpha-D-glucuronate + H(+) = UDP-alpha-D-xylose + CO2 [RHEA:23916]

Not placed at a step:
Other members. Genes: B7EIS5, Os01g0837300 (Q5QMG5), UXS-6 (Q6F3E9), UXS-5 (Q6I683), UXS-1 (Q75PK6), Os01g0315800 (Q75PK7), UXS-4 (Q8W3J1), Os03g0278000 (A0A0P0VW36), Os03g0280800 (A0A0P0VWQ8), Os05g0363200 (A0A0P0WLE0), Os07g0674100 (A0A0P0XAB6), UXS-2 (A0ACM8Q2K5)
